Organism: Pseudomonas wadenswilerensis. Proteins placed by automatic annotation (unreviewed entries).

Sub-pathway: betaine from betaine aldehyde
Step 1 of 1: betaine-aldehyde dehydrogenase (EC 1.2.1.8); choline dehydrogenase (EC 1.1.99.1). Genes: betA (CCOS864_05204, A0A380T655)
  betaine aldehyde + NAD(+) + H2O = glycine betaine + NADH + 2 H(+) [RHEA:15305]
  choline + A = betaine aldehyde + AH2 [RHEA:17433]
Step 1 of 1: betaine-aldehyde dehydrogenase (EC 1.2.1.8). Genes: betB (CCOS864_05203, A0A380T883)
  betaine aldehyde + NAD(+) + H2O = glycine betaine + NADH + 2 H(+) [RHEA:15305]
  betaine aldehyde + NADP(+) + H2O = glycine betaine + NADPH + 2 H(+) [RHEA:30067]

Not placed at a step:
Other members. Genes: betI (CCOS864_05202, A0A380T6Z8)

Pathway: betaine biosynthesis via choline pathway (amine and polyamine biosynthesis) in Pseudomonas wadenswilerensis.
